L-isoleucine biosynthesis in Sulfuricaulis limicola

Class: Amino-acid biosynthesis. Proteins placed by automatic annotation (unreviewed entries).

Sub-pathway: 2-oxobutanoate from L-threonine
Step 1 of 1: threonine ammonia-lyase (EC 4.3.1.19). Genes: ilvA (SCL_2573, A0A1B4XJ66)
  L-threonine = 2-oxobutanoate + NH4(+) [RHEA:22108]

Sub-pathway: L-isoleucine from 2-oxobutanoate
Step 1 of 4: acetolactate synthase (EC 2.2.1.6). Genes: SCL_0854 (A0A1B4XED4), SCL_0853 (A0A1B4XEG8)
  2 pyruvate + H(+) = (2S)-2-acetolactate + CO2 [RHEA:25249]
Step 2 of 4: ketol-acid reductoisomerase (NADP(+)) (EC 1.1.1.86); ketol-acid reductoisomerase [NAD(P)(+)] (EC 1.1.1.383). Genes: ilvC (SCL_0855, A0A1B4XEE3)
  (2R)-2,3-dihydroxy-3-methylbutanoate + NADP(+) = (2S)-2-acetolactate + NADPH + H(+) [RHEA:22068]
  (2R,3R)-2,3-dihydroxy-3-methylpentanoate + NADP(+) = (S)-2-ethyl-2-hydroxy-3-oxobutanoate + NADPH + H(+) [RHEA:13493]
Step 3 of 4: dihydroxy-acid dehydratase (EC 4.2.1.9). Genes: ilvD (SCL_1996, A0A1B4XHM2)
  (2R)-2,3-dihydroxy-3-methylbutanoate = 3-methyl-2-oxobutanoate + H2O [RHEA:24809]
  (2R,3R)-2,3-dihydroxy-3-methylpentanoate = (S)-3-methyl-2-oxopentanoate + H2O [RHEA:27694]
Step 4 of 4: branched-chain-amino-acid transaminase (EC 2.6.1.42). Genes: ilvE (SCL_2695, A0A1B4XJJ8)
  L-valine + 2-oxoglutarate = 3-methyl-2-oxobutanoate + L-glutamate [RHEA:24813]
  L-leucine + 2-oxoglutarate = 4-methyl-2-oxopentanoate + L-glutamate [RHEA:18321]
  L-isoleucine + 2-oxoglutarate = (S)-3-methyl-2-oxopentanoate + L-glutamate [RHEA:24801]
